Cell wall organisation > cell wall proteins
Actinidia chinensis, MapMan bin assignment (PLAZA 5.0)

Identifier: 21.4
Parent bin: Cell wall organisation
Child terms with annotated genes: Cell wall organisation > cell wall proteins > hydroxyproline-rich glycoprotein activities (73); Cell wall organisation > cell wall proteins > expansin activities (41)

Cell wall organisation > cell wall proteins > hydroxyproline-rich glycoprotein activities (73):
Actinidia00258, Actinidia00516, Actinidia00518, Actinidia00782, Actinidia01250, Actinidia01405, Actinidia02532, Actinidia03061, Actinidia03345, Actinidia03860, Actinidia03968, Actinidia05006, Actinidia05840, Actinidia06191, Actinidia07015, Actinidia07127, Actinidia07394, Actinidia07478, Actinidia07865, Actinidia07951, Actinidia08483, Actinidia08614, Actinidia09411, Actinidia09790, Actinidia10300,
Actinidia10782, Actinidia10990, Actinidia11118, Actinidia11493, Actinidia12001, Actinidia12273, Actinidia12481, Actinidia12696, Actinidia14051, Actinidia15249, Actinidia15311, Actinidia16264, Actinidia18269, Actinidia19064, Actinidia19684, Actinidia19686, Actinidia20334, Actinidia20346, Actinidia21026, Actinidia21027, Actinidia21128, Actinidia22472, Actinidia22559, Actinidia23526, Actinidia23942,
Actinidia24099, Actinidia24910, Actinidia25819, Actinidia26664, Actinidia28039, Actinidia28063, Actinidia29852, Actinidia30797, Actinidia31116, Actinidia31427, Actinidia32410, Actinidia34184, Actinidia34972, Actinidia36156, Actinidia36683, Actinidia36950, Actinidia37190, Actinidia37205, Actinidia37310, Actinidia37772, Actinidia40034, Actinidia40124, Actinidia40135

Cell wall organisation > cell wall proteins > expansin activities (41):
Actinidia00998, Actinidia02869, Actinidia04838, Actinidia04880, Actinidia09861, Actinidia10878, Actinidia11045, Actinidia11513, Actinidia12294, Actinidia12816, Actinidia13883, Actinidia14012, Actinidia18015, Actinidia19034, Actinidia19880, Actinidia20552, Actinidia20584, Actinidia23167, Actinidia23935, Actinidia24612, Actinidia25907, Actinidia25941, Actinidia26248, Actinidia26471, Actinidia28781,
Actinidia29037, Actinidia29231, Actinidia29762, Actinidia31474, Actinidia31623, Actinidia31904, Actinidia32475, Actinidia33207, Actinidia35005, Actinidia35709, Actinidia37198, Actinidia37944, Actinidia38621, Actinidia38761, Actinidia38779, Actinidia39310
